# Benzoate degradation - Pasteurella dagmatis
KEGG pathway pdag00362
Organism: Pasteurella dagmatis (Prokaryotes > Bacteria > other Gammaproteobacteria > Pasteurella)
Derived from the reference map by orthology, which does not show that the pathway is active here.
Class: Metabolism > Xenobiotics biodegradation and metabolism

[Reactions]
Cyclohexane-1-carboxylate => trans-4-Hydroxycyclohexanecarboxylate. Cyclohexane-1-carboxylate + 2 Reduced ferredoxin + Oxygen + 2 H+ <=> trans-4-Hydroxycyclohexanecarboxylate + 2 Oxidized ferredoxin + H2O (R13327, EC 1.14.15.40). Catalysed by ferredoxin, 2Fe-2S: fdx (4362423_00193).
Acetoacetyl-CoA => Acetyl-CoA. 2 Acetyl-CoA <=> CoA + Acetoacetyl-CoA (R00238, EC 2.3.1.9). Catalysed by acetyl-CoA C-acetyltransferase: thlA (4362423_01899).
Glutaconyl-1-CoA => Crotonoyl-CoA. Glutaconyl-1-CoA <=> Crotonoyl-CoA + CO2 (R03028, EC 1.3.8.6, 7.2.4.5). Catalysed by carboxybiotin decarboxylase: oadB (4362423_01743).
